One subsystem of Photobacterium_phosphoreum_S20_bc16_testmultiplegenomes (TheMEMOLab/SalmonMicrobialGenomeAtlas_SMGA), a genome-scale metabolic model of Photobacterium phosphoreum: 22 reactions and 33 genes.

- ammonioacetone + H2O + O2 → Hydrogen peroxide + methylglyoxal + Ammonium in the cytosol. Aminoacetone:Oxygen Oxidoreductase (Deaminating) (Flavin-Containing) (EC 1.4.3.21, 1.4.3.4, 1.4.3.6), encoded by Photobacterium_phosphoreum_S20_bc16__testmultiplegenomes.RAST.CDS.3141.
- L-aspartate + ATP → 4-Phospho-L-aspartate + ADP in the cytosol. aspartate kinase, irreversible, encoded by Photobacterium_phosphoreum_S20_bc16__testmultiplegenomes.RAST.CDS.2073 or Photobacterium_phosphoreum_S20_bc16__testmultiplegenomes.RAST.CDS.1990 or Photobacterium_phosphoreum_S20_bc16__testmultiplegenomes.RAST.CDS.2293 or Photobacterium_phosphoreum_S20_bc16__testmultiplegenomes.RAST.CDS.1353.
- L-Aspartate 4-semialdehyde + NADP+ + phosphate ⇌ 4-Phospho-L-aspartate + H+ + NADPH in the cytosol. aspartate-semialdehyde dehydrogenase (EC 1.2.1.11), encoded by Photobacterium_phosphoreum_S20_bc16__testmultiplegenomes.RAST.CDS.2592 or Photobacterium_phosphoreum_S20_bc16__testmultiplegenomes.RAST.CDS.2689.
- Choline + NAD+ → betaine aldehyde + H+ + NADH in the cytosol. choline dehydrogenase (EC 1.1.1, 1.1.1.1), encoded by Photobacterium_phosphoreum_S20_bc16__testmultiplegenomes.RAST.CDS.832 or Photobacterium_phosphoreum_S20_bc16__testmultiplegenomes.RAST.CDS.791 or Photobacterium_phosphoreum_S20_bc16__testmultiplegenomes.RAST.CDS.2224 or Photobacterium_phosphoreum_S20_bc16__testmultiplegenomes.RAST.CDS.2235 or Photobacterium_phosphoreum_S20_bc16__testmultiplegenomes.RAST.CDS.3886 or Photobacterium_phosphoreum_S20_bc16__testmultiplegenomes.RAST.CDS.3885.
- L-homoserine + NAD+ ⇌ L-Aspartate 4-semialdehyde + H+ + NADH in the cytosol. homoserine dehydrogenase (NADH), encoded by Photobacterium_phosphoreum_S20_bc16__testmultiplegenomes.RAST.CDS.1353 or Photobacterium_phosphoreum_S20_bc16__testmultiplegenomes.RAST.CDS.1990.
- L-homoserine + NADP+ ⇌ L-Aspartate 4-semialdehyde + H+ + NADPH in the cytosol. homoserine dehydrogenase (NADPH) (EC 1.1.1.3), encoded by Photobacterium_phosphoreum_S20_bc16__testmultiplegenomes.RAST.CDS.1990 or Photobacterium_phosphoreum_S20_bc16__testmultiplegenomes.RAST.CDS.1353.
- ATP + L-homoserine → ADP + H+ + O-phosphonato-L-homoserine(2-) in the cytosol. homoserine kinase (EC 2.7.1.39), encoded by Photobacterium_phosphoreum_S20_bc16__testmultiplegenomes.RAST.CDS.1352.
- H2O + O-phosphonato-L-homoserine(2-) → phosphate + L-threonine in the cytosol. Threonine Synthase (EC 4.2.3.1), encoded by Photobacterium_phosphoreum_S20_bc16__testmultiplegenomes.RAST.CDS.1351.
- L-threonine → Acetaldehyde + Glycine in the cytosol. Threonine aldolase, encoded by Photobacterium_phosphoreum_S20_bc16__testmultiplegenomes.RAST.CDS.3072 or Photobacterium_phosphoreum_S20_bc16__testmultiplegenomes.RAST.CDS.3214.
- Glycine + H+ + Lipoylprotein → S-Aminomethyldihydrolipoylprotein + CO2 in the cytosol. glycine-cleavage complex (EC 1.4.4.2), encoded by Photobacterium_phosphoreum_S20_bc16__testmultiplegenomes.RAST.CDS.3455.
- S-Aminomethyldihydrolipoylprotein + 5,6,7,8-Tetrahydrofolate → Dihydrolipolprotein + 5,10-Methylenetetrahydrofolate + Ammonium in the cytosol. glycine cleavage complex (EC 2.1.2.10), encoded by (Photobacterium_phosphoreum_S20_bc16__testmultiplegenomes.RAST.CDS.2250 or Photobacterium_phosphoreum_S20_bc16__testmultiplegenomes.RAST.CDS.3454) and Photobacterium_phosphoreum_S20_bc16__testmultiplegenomes.RAST.CDS.3453.
- Acetyl-CoA + Glycine → L-2-amino-3-oxobutanoic acid + CoA in the cytosol. glycine C-acetyltransferase irreversible, encoded by Photobacterium_phosphoreum_S20_bc16__testmultiplegenomes.RAST.CDS.460.
- NAD+ + L-threonine → L-2-amino-3-oxobutanoic acid + H+ + NADH in the cytosol. L-threonine dehydrogenase (EC 1.1.1.103), encoded by Photobacterium_phosphoreum_S20_bc16__testmultiplegenomes.RAST.CDS.459.
- L-threonine → 2-Oxobutanoate + Ammonium in the cytosol. L-Threonine Deaminase (EC 4.3.1.19), encoded by Photobacterium_phosphoreum_S20_bc16__testmultiplegenomes.RAST.CDS.1762 or Photobacterium_phosphoreum_S20_bc16__testmultiplegenomes.RAST.CDS.1761.
- 3-Phospho-D-glycerate + NAD+ ⇌ 3-phosphonatooxypyruvate(3-) + H+ + NADH in the cytosol. 3-Phospho-D-glycerateNAD+ 2-oxidoreductase, encoded by Photobacterium_phosphoreum_S20_bc16__testmultiplegenomes.RAST.CDS.2243 or Photobacterium_phosphoreum_S20_bc16__testmultiplegenomes.RAST.CDS.1618.
- 3-phosphonatooxypyruvate(3-) + L-glutamate → 2-Oxoglutarate + O-Phospho-L-serine in the cytosol. Phosphoserine Transaminase (EC 2.6.1.52), encoded by Photobacterium_phosphoreum_S20_bc16__testmultiplegenomes.RAST.CDS.749.
- H2O + O-Phospho-L-serine → phosphate + L-serine in the cytosol. Phosphoserine Phosphatase (L-Serine) (EC 3.1.3.3), encoded by Photobacterium_phosphoreum_S20_bc16__testmultiplegenomes.RAST.CDS.1273 or Photobacterium_phosphoreum_S20_bc16__testmultiplegenomes.RAST.CDS.4174.
- L-serine + 5,6,7,8-Tetrahydrofolate → Glycine + H2O + 5,10-Methylenetetrahydrofolate in the cytosol. glycine hydroxymethyltransferase, encoded by Photobacterium_phosphoreum_S20_bc16__testmultiplegenomes.RAST.CDS.1142.
- Pyruvate + L-serine ⇌ L-alanine + 3-hydroxypyruvate in the cytosol. serine-pyruvate aminotransferase (EC 2.6.1.51), encoded by Photobacterium_phosphoreum_S20_bc16__testmultiplegenomes.RAST.CDS.2074.
- H+ + 3-hydroxypyruvate + NADH ⇌ D-glycerate + NAD+ in the cytosol. glycerate dehydrogenase, encoded by Photobacterium_phosphoreum_S20_bc16__testmultiplegenomes.RAST.CDS.1475.
- H+ + 3-hydroxypyruvate + NADPH ⇌ D-glycerate + NADP+ in the cytosol. Glycerate dehydrogenase (NADP), encoded by Photobacterium_phosphoreum_S20_bc16__testmultiplegenomes.RAST.CDS.1475.
- L-Allo-threonine → Acetaldehyde + Glycine in the cytosol. L-allo-Threonine Aldolase, encoded by Photobacterium_phosphoreum_S20_bc16__testmultiplegenomes.RAST.CDS.3214 or Photobacterium_phosphoreum_S20_bc16__testmultiplegenomes.RAST.CDS.3072.

Genes: Photobacterium_phosphoreum_S20_bc16__testmultiplegenomes.RAST.CDS.3141, Photobacterium_phosphoreum_S20_bc16__testmultiplegenomes.RAST.CDS.2592, Photobacterium_phosphoreum_S20_bc16__testmultiplegenomes.RAST.CDS.2689, Photobacterium_phosphoreum_S20_bc16__testmultiplegenomes.RAST.CDS.2073, Photobacterium_phosphoreum_S20_bc16__testmultiplegenomes.RAST.CDS.1990, Photobacterium_phosphoreum_S20_bc16__testmultiplegenomes.RAST.CDS.2293, Photobacterium_phosphoreum_S20_bc16__testmultiplegenomes.RAST.CDS.1353, Photobacterium_phosphoreum_S20_bc16__testmultiplegenomes.RAST.CDS.832, Photobacterium_phosphoreum_S20_bc16__testmultiplegenomes.RAST.CDS.791, Photobacterium_phosphoreum_S20_bc16__testmultiplegenomes.RAST.CDS.2224, Photobacterium_phosphoreum_S20_bc16__testmultiplegenomes.RAST.CDS.2235, Photobacterium_phosphoreum_S20_bc16__testmultiplegenomes.RAST.CDS.3886, Photobacterium_phosphoreum_S20_bc16__testmultiplegenomes.RAST.CDS.3885, Photobacterium_phosphoreum_S20_bc16__testmultiplegenomes.RAST.CDS.3455, Photobacterium_phosphoreum_S20_bc16__testmultiplegenomes.RAST.CDS.2250, Photobacterium_phosphoreum_S20_bc16__testmultiplegenomes.RAST.CDS.3454, Photobacterium_phosphoreum_S20_bc16__testmultiplegenomes.RAST.CDS.3453, Photobacterium_phosphoreum_S20_bc16__testmultiplegenomes.RAST.CDS.1142, Photobacterium_phosphoreum_S20_bc16__testmultiplegenomes.RAST.CDS.460, Photobacterium_phosphoreum_S20_bc16__testmultiplegenomes.RAST.CDS.1475, Photobacterium_phosphoreum_S20_bc16__testmultiplegenomes.RAST.CDS.1352, Photobacterium_phosphoreum_S20_bc16__testmultiplegenomes.RAST.CDS.2243, Photobacterium_phosphoreum_S20_bc16__testmultiplegenomes.RAST.CDS.1618, Photobacterium_phosphoreum_S20_bc16__testmultiplegenomes.RAST.CDS.749, Photobacterium_phosphoreum_S20_bc16__testmultiplegenomes.RAST.CDS.1273, Photobacterium_phosphoreum_S20_bc16__testmultiplegenomes.RAST.CDS.4174, Photobacterium_phosphoreum_S20_bc16__testmultiplegenomes.RAST.CDS.2074, Photobacterium_phosphoreum_S20_bc16__testmultiplegenomes.RAST.CDS.3214, Photobacterium_phosphoreum_S20_bc16__testmultiplegenomes.RAST.CDS.3072, Photobacterium_phosphoreum_S20_bc16__testmultiplegenomes.RAST.CDS.459, Photobacterium_phosphoreum_S20_bc16__testmultiplegenomes.RAST.CDS.1762, Photobacterium_phosphoreum_S20_bc16__testmultiplegenomes.RAST.CDS.1761, Photobacterium_phosphoreum_S20_bc16__testmultiplegenomes.RAST.CDS.1351

Subsystem: Glycine, serine, alanine, and threonine metabolism